Lysine degradation - Actinotignum urinale
KEGG pathway auu00310
Organism: Actinotignum urinale (Prokaryotes > Bacteria > Actinomycetota > Actinotignum)
Genes are placed on KEGG's reference pathway by orthology. The organism may not use every step.
Only part of this genome's gene assignments is listed here.
Class: Metabolism > Amino acid metabolism

## Reactions
Acetoacetyl-CoA => Acetyl-CoA. 2 Acetyl-CoA <=> CoA + Acetoacetyl-CoA (R00238, EC 2.3.1.9). Catalysed by acetyl-CoA C-acetyltransferase: CJ184_000400.
L-Lysine <=> D-Lysine (R00460, EC 5.1.1.10). Catalysed by amino-acid racemase: CJ184_001095.
Enzyme N6-(dihydrolipoyl)lysine => Enzyme N6-(lipoyl)lysine. Enzyme N6-(dihydrolipoyl)lysine + NAD+ <=> Enzyme N6-(lipoyl)lysine + NADH + H+ (R07618, EC 1.8.1.4). Catalysed by dihydrolipoyl dehydrogenase: lpdA (CJ184_000095).
